Organism: Natronoarchaeum philippinense. Proteins placed by automatic annotation (unreviewed entries).

Sub-pathway: carbamoyl phosphate from bicarbonate
Step 1 of 1: carbamoyl-phosphate synthase (glutamine-hydrolyzing) (EC 6.3.5.5). Genes: carA (SAMN06269185_2749, A0A285P3G9)
  hydrogencarbonate + L-glutamine + 2 ATP + H2O = carbamoyl phosphate + L-glutamate + 2 ADP + phosphate + 2 H(+) [RHEA:18633]
  L-glutamine + H2O = L-glutamate + NH4(+) [RHEA:15889]
Step 1 of 1: carbamoyl-phosphate synthase (glutamine-hydrolyzing) (EC 6.3.5.5); carbamoyl-phosphate synthase (ammonia) (EC 6.3.4.16). Genes: carB (SAMN06269185_2759, A0A285P565)
  hydrogencarbonate + L-glutamine + 2 ATP + H2O = carbamoyl phosphate + L-glutamate + 2 ADP + phosphate + 2 H(+) [RHEA:18633]
  hydrogencarbonate + NH4(+) + 2 ATP = carbamoyl phosphate + 2 ADP + phosphate + 2 H(+) [RHEA:18029]

Sub-pathway: L-arginine from L-ornithine and carbamoyl phosphate
Step 2 of 3: argininosuccinate synthase (EC 6.3.4.5). Genes: argG (SAMN06269185_2553, A0A285P2J4)
  L-citrulline + L-aspartate + ATP = 2-(N(omega)-L-arginino)succinate + AMP + diphosphate + H(+) [RHEA:10932]
Step 3 of 3: argininosuccinate lyase (EC 4.3.2.1). Genes: argH (SAMN06269185_2552, A0A285P693)
  2-(N(omega)-L-arginino)succinate = fumarate + L-arginine [RHEA:24020]

Not placed at a step:
Member: [amino-group carrier protein]-L-2-aminoadipate 6-kinase (EC 2.7.2.17); [amino-group carrier protein]-L-glutamate 6-kinase (EC 2.7.2.19). Genes: lysZ (SAMN06269185_2548, A0A285P2I3)
  [amino-group carrier protein]-C-terminal-N-(1,4-dicarboxybutan-1-yl)-L-glutamine + ATP = [amino-group carrier protein]-C-terminal-N-(1-carboxy-5-phosphooxy-5-oxopentan-1-yl)-L-glutamine + ADP [RHEA:41944]
  [amino-group carrier protein]-C-terminal-gamma-(L-glutamyl)-L-glutamate + ATP = [amino-group carrier protein]-C-terminal-gamma-(5-phospho-L-glutamyl)-L-glutamate + ADP [RHEA:52632]
Member: [amino-group carrier protein]-6-phospho-L-2-aminoadipate reductase (EC 1.2.1.103); [amino-group carrier protein]-5-phospho-L-glutamate reductase (EC 1.2.1.106). Genes: lysY (SAMN06269185_2549, A0A285P1R5)
  [amino-group carrier protein]-C-terminal-N-(1-carboxy-5-oxopentan-1-yl)-L-glutamine + phosphate + NADP(+) = [amino-group carrier protein]-C-terminal-N-(1-carboxy-5-phosphooxy-5-oxopentan-1-yl)-L-glutamine + NADPH + H(+) [RHEA:41948]
  [amino-group carrier protein]-C-terminal-gamma-(L-glutamyl-5-semialdehyde)-L-glutamate + phosphate + NADP(+) = [amino-group carrier protein]-C-terminal-gamma-(5-phospho-L-glutamyl)-L-glutamate + NADPH + H(+) [RHEA:52668]
Member: [amino group carrier protein]-lysine hydrolase (EC 3.5.1.130); [amino group carrier protein]-ornithine hydrolase (EC 3.5.1.132). Genes: lysK (SAMN06269185_2546, A0A285P1N8)
  [amino-group carrier protein]-C-terminal-gamma-(L-lysyl)-L-glutamate + H2O = [amino-group carrier protein]-C-terminal-L-glutamate + L-lysine [RHEA:48684]
  [amino-group carrier protein]-C-terminal-gamma-(L-ornithyl)-L-glutamate + H2O = [amino-group carrier protein]-C-terminal-L-glutamate + L-ornithine [RHEA:52676]
Member: [amino-group carrier protein]-gamma-(L-ornithyl)-L-glutamate aminotransferase (EC 2.6.1.124); [amino group carrier protein]-gamma-(L-lysyl)-L-glutamate aminotransferase (EC 2.6.1.118). Genes: lysJ (SAMN06269185_2547, A0A285P679)
  [amino-group carrier protein]-C-terminal-gamma-(L-ornithyl)-L-glutamate + 2-oxoglutarate = [amino-group carrier protein]-C-terminal-gamma-(L-glutamyl-5-semialdehyde)-L-glutamate + L-glutamate [RHEA:52672]
  [amino-group carrier protein]-C-terminal-gamma-(L-lysyl)-L-glutamate + 2-oxoglutarate = [amino-group carrier protein]-C-terminal-N-(1-carboxy-5-oxopentan-1-yl)-L-glutamine + L-glutamate [RHEA:41952]

Pathway: L-arginine biosynthesis (amino-acid biosynthesis) in Natronoarchaeum philippinense.
